# Lipid metabolism > lipid A biosynthesis > 3-deoxy-D-manno-octulosonic acid (Kdo) transferase (KdtA)

Organism: Citrus clementina
Source: MapMan bin assignment (PLAZA 5.0)

Genes assigned to this bin (2):
- LOC18039465 (probable 3-deoxy-D-manno-octulosonic acid transferase, mitochondrial)
- LOC18045624 (probable 3-deoxy-D-manno-octulosonic acid transferase, mitochondrial)

Identifier: 5.6.6
Parent bin: Lipid metabolism > lipid A biosynthesis
